Target: ANKRD34C
Organism: Homo sapiens
Evidence: text mining, prediction, high-throughput screens or automatic expansion of pathway diagrams; not curated as such by hand
Identifier: P0C6C1
Protein name: Ankyrin repeat domain-containing protein 34C

Text-mined or predicted regulation:
1. Transcription factors without a cited paper, each regulates transcription of ANKRD34C: CTCF, STAT1, TFAP2C [PAZAR, DoRothEA confidence D]; REST [ENCODE-proximal]; SATB1 [ReMap, DoRothEA confidence D]

Intercellular roles and location: intracellular